Organism: Chlamydia pneumoniae CWL029, genome GCF_000008745.1 (Chlamydiota); 7 of 23 orthologous groups of one pathway present.

- AroGA, 3-deoxy-D-arabino-heptulosonate 7-phosphate (DAHP) synthase (COG2876; EC 2.5.1.54): CPN_RS02455 (WP_010883122.1, 285 aa)
- AroB, 3-dehydroquinate synthetase (COG0337; EC 4.2.3.4): CPN_RS05350 (WP_172643919.1, 379 aa)
- AroD, 3-dehydroquinate dehydratase (COG0710; EC 4.2.1.10): CPN_RS05345 (WP_010883668.1, 477 aa)
- AroE, Shikimate 5-dehydrogenase (COG0169; EC 1.1.1.25): CPN_RS05345 (WP_010883668.1, 477 aa)
- AroK, Shikimate kinase (COG0703; EC 2.7.1.71): CPN_RS05360 (WP_010883671.1, 176 aa)
- AroA, 5-enolpyruvylshikimate-3-phosphate synthase (COG0128; EC 2.5.1.19): CPN_RS05365 (WP_010883672.1, 445 aa)
- AroC, Chorismate synthase (COG0082; EC 4.2.3.5): CPN_RS05355 (WP_010883670.1, 359 aa)
Not found in this genome: AroG1 (COG0722), AroG2 (COG3200), AroQ (COG0757), AroK2 (COG1685), PheA (COG1605), AroH (COG4401), PheA2 (COG0077), TyrA (COG0287), TrpE (COG0147), PabA (COG0512), TrpD (COG0547), TrpF (COG0135), TrpC (COG0134), TrpA (COG0159), TrpB (COG0133), TrpB2 (COG1350)

Pathway or system: Aromatic amino acid biosynthesis.
